Organism: Xanthomarina maritima. Proteins placed by automatic annotation (unreviewed entries).

Sub-pathway: pyridoxal 5'-phosphate from pyridoxine 5'-phosphate
Step 1 of 1: pyridoxal 5'-phosphate synthase (EC 1.4.3.5). Genes: pdxH (FVF61_06405, A0A5D0GBX0)
  pyridoxine 5'-phosphate + O2 = pyridoxal 5'-phosphate + H2O2 [RHEA:15149]
  pyridoxamine 5'-phosphate + O2 + H2O = pyridoxal 5'-phosphate + H2O2 + NH4(+) [RHEA:15817]

Pathway: pyridoxal 5'-phosphate salvage (cofactor metabolism) in Xanthomarina maritima.
